Viral life cycle - HIV-1 - Lacinutrix venerupis
KEGG pathway lvn03250
Organism: Lacinutrix venerupis (Prokaryotes > Bacteria > Bacteroidota > Lacinutrix)
Projected from a reference pathway through KEGG orthologs, so not all of it need apply to this organism.
Class: Genetic Information Processing > Information processing in viruses

Genes
  BWR22_10400: peptidylprolyl isomerase [K03767; EC 5.2.1.8]
